Organism: Aminipila butyrica. Proteins placed by automatic annotation (unreviewed entries).

Other members. Genes: efp (Ami103574_08935, A0A858BZD8)

Pathway: polypeptide chain elongation (protein biosynthesis) in Aminipila butyrica.
